EMBL GEMs Oceanicoccus sagamiensis NBRC 107125: Lysine biosynthesis
Organism: Oceanicoccus sagamiensis NBRC 107125
3 reactions and 1 gene.
The model file names no subsystems; reactions are grouped by the subsystem or pathway that their identifiers have in BiGG, VMH, KEGG or MetaCyc, so a group may be only a fragment of its pathway.

- Acetyl-CoA + H2O + 2,3,4,5-Tetrahydrodipicolinate → Coenzyme A + N-Acetyl-L-2-amino-6-oxopimelate in the cytosol. L-2,3,4,5-tetrahydrodipicolinate N2-acetyltransferase (EC 2.3.1.89), no gene assigned.
- L-Glutamate + N-Acetyl-L-2-amino-6-oxopimelate ⇌ 2-Oxoglutarate + N6-Acetyl-LL-2,6-diaminoheptanedioate in the cytosol. E N-acetyl-L,L-diaminopimelate aminotransferase (EC 2.6.1.-), encoded by WP_085760510.1.
- H2O + N6-Acetyl-LL-2,6-diaminoheptanedioate ⇌ LL-2,6-Diaminoheptanedioate + Acetate in the cytosol. N-acetyl-L,L-diaminopimelate deacetylase (EC 3.5.1.47), no gene assigned.